# Lipid metabolism > fatty acid biosynthesis > mitochondrial fatty acid synthase (mtFAS) system

Organism: Lactuca sativa
Source: MapMan bin assignment (PLAZA 5.0)

Lipid metabolism > fatty acid biosynthesis > mitochondrial fatty acid synthase (mtFAS) system > acyl carrier protein (mtACP) (3):
Lsat_1_v5_gn_0_14661, Lsat_1_v5_gn_1_130141, Lsat_1_v5_gn_4_38561

Lipid metabolism > fatty acid biosynthesis > mitochondrial fatty acid synthase (mtFAS) system > phosphopantetheinyl transferase (mtPPT) (1):
- Lsat_1_v5_gn_9_20681

Lipid metabolism > fatty acid biosynthesis > mitochondrial fatty acid synthase (mtFAS) system > malonyl-CoA synthetase (mtMCS) (1):
Lsat_1_v5_gn_4_103101

Lipid metabolism > fatty acid biosynthesis > mitochondrial fatty acid synthase (mtFAS) system > malonyl-CoA:ACP transacylase (MCAT) (1):
Lsat_1_v5_gn_5_174621

Lipid metabolism > fatty acid biosynthesis > mitochondrial fatty acid synthase (mtFAS) system > ketoacyl-ACP synthase (mtKAS) (1):
Lsat_1_v5_gn_7_94701

Lipid metabolism > fatty acid biosynthesis > mitochondrial fatty acid synthase (mtFAS) system > hydroxyacyl-ACP dehydratase (mtHD) (1):
- Lsat_1_v5_gn_1_63680

Lipid metabolism > fatty acid biosynthesis > mitochondrial fatty acid synthase (mtFAS) system > enoyl-ACP reductase (mtER) (1):
Lsat_1_v5_gn_8_76381

Identifier: 5.1.5
Parent bin: Lipid metabolism > fatty acid biosynthesis
Child terms with annotated genes: Lipid metabolism > fatty acid biosynthesis > mitochondrial fatty acid synthase (mtFAS) system > acyl carrier protein (mtACP) (3); Lipid metabolism > fatty acid biosynthesis > mitochondrial fatty acid synthase (mtFAS) system > phosphopantetheinyl transferase (mtPPT) (1); Lipid metabolism > fatty acid biosynthesis > mitochondrial fatty acid synthase (mtFAS) system > malonyl-CoA synthetase (mtMCS) (1); Lipid metabolism > fatty acid biosynthesis > mitochondrial fatty acid synthase (mtFAS) system > malonyl-CoA:ACP transacylase (MCAT) (1); Lipid metabolism > fatty acid biosynthesis > mitochondrial fatty acid synthase (mtFAS) system > ketoacyl-ACP synthase (mtKAS) (1); Lipid metabolism > fatty acid biosynthesis > mitochondrial fatty acid synthase (mtFAS) system > hydroxyacyl-ACP dehydratase (mtHD) (1); Lipid metabolism > fatty acid biosynthesis > mitochondrial fatty acid synthase (mtFAS) system > enoyl-ACP reductase (mtER) (1)
